# Solute transport > channels > MIP family > small basic intrinsic protein (SIP)

Organism: Oropetium thomaeum
Source: MapMan bin assignment (PLAZA 5.0)

Genes assigned to this bin (2):
- Ot_Chr4_g01159
- Ot_Chr2_g22193

Identifier: 24.3.1.4
Parent bin: Solute transport > channels > MIP family
